Sucrose metabolism in Vibrio ouci

Class: Glycan biosynthesis. Proteins placed by automatic annotation (unreviewed entries).

Other members. Genes: ELS82_11930 (A0A4Y8WEP8)
